L-threonine biosynthesis in Blastocystis sp. ATCC 50177/Nand II

Class: Amino-acid biosynthesis. Proteins placed by automatic annotation (unreviewed entries).

Other members. Genes: AV274_1281 (A0A196S8C9)
